Organism: Xenopus tropicalis

Ligands in cell-cell communication lists:
sema4a: listed by ConnectomeDB2025; inferred from the human pair; PMID 12374982

Receptor: timd4